Organism: Limosilactobacillus mucosae LM1. Proteins placed by automatic annotation (unreviewed entries).

Sub-pathway: 5-phospho-alpha-D-ribose 1-diphosphate from D-ribose 5-phosphate (route I)
Step 1 of 1: ribose-phosphate diphosphokinase (EC 2.7.6.1). Genes: prs (LBLM1_07820, A0A0D4CLY2), prs (LBLM1_10000, A0A0D4CMZ5)
  D-ribose 5-phosphate + ATP = 5-phospho-alpha-D-ribose 1-diphosphate + AMP + H(+) [RHEA:15609]

Not placed at a step:
Member: phosphopentomutase (EC 5.4.2.7). Genes: deoB (LBLM1_02680, A0A0D4CJK9)
  alpha-D-ribose 1-phosphate = D-ribose 5-phosphate [RHEA:18793]
  2-deoxy-alpha-D-ribose 1-phosphate = 2-deoxy-D-ribose 5-phosphate [RHEA:27658]

Pathway: 5-phospho-alpha-D-ribose 1-diphosphate biosynthesis (metabolic intermediate biosynthesis) in Limosilactobacillus mucosae LM1.
